A KEGG organism pathway
Organism: Leishmania enriettii (Eukaryotes > Protists > Euglenozoa > Kinetoplasts)
The steps and any description are KEGG's general ones. This genome's genes are matched to them by orthology.

Reactions
  D-Xylulose <=> D-Xylulose 5-phosphate. ATP + D-Xylulose <=> ADP + D-Xylulose 5-phosphate (R01639, EC 2.7.1.17). Catalysed by xylulokinase: CUR178_00026 (94167332).
  D-Glucose 1-phosphate => UDP-glucose. UTP + D-Glucose 1-phosphate <=> Diphosphate + UDP-glucose (R00289, EC 2.7.7.64, 2.7.7.9). Catalysed by UTP--glucose-1-phosphate uridylyltransferase: CUR178_07061 (94174220); UDP-sugar pyrophosphorylase: CUR178_06095 (94173279).
  D-Glucuronate 1-phosphate <=> UDP-glucuronate. UTP + D-Glucuronate 1-phosphate <=> Diphosphate + UDP-glucuronate (R01381, EC 2.7.7.64). Catalysed by UDP-sugar pyrophosphorylase: CUR178_06095.
  D-Ribulose 5-phosphate <=> D-Xylulose 5-phosphate (R01529, EC 5.1.3.1). Catalysed by ribulose-phosphate 3-epimerase: CUR178_01146 (94168431), CUR178_01921 (94169197).

This pathway is Pentose and glucuronate interconversions - Leishmania enriettii.
KEGG pathway lenr00040
Class: Metabolism > Carbohydrate metabolism
